Organism: Dioscorea dumetorum
Source: MapMan bin assignment (PLAZA 5.0)

Genes assigned to this bin (8):
DDU097G0005, DDU171G0028, DDU602G0024, DDU693G0296, DDU743G0174, DDU761G0004, DDU783G0022, DDU801G0408

MapMan bin: Protein homeostasis > ubiquitin-proteasome system > ubiquitin-fold protein conjugation > ubiquitin conjugation (ubiquitylation) > ubiquitin receptor regulatory protein (DA1)
Identifier: 19.2.2.1.6
Parent bin: Protein homeostasis > ubiquitin-proteasome system > ubiquitin-fold protein conjugation > ubiquitin conjugation (ubiquitylation)
